Regulon: Manes.03G154500 targets
Species: Manihot esculenta
Database: PlantRegMap
Method: promoter motif matches that lie in conserved elements or pass the FunTFBS conservation filter

Targets with a functional binding site (FunTFBS) (162):
Manes.01G054300, Manes.01G056200, Manes.01G131300, Manes.01G132000, Manes.01G144900, Manes.01G163300, Manes.01G178100, Manes.01G190700, Manes.01G199000, Manes.01G214800, Manes.01G217200, Manes.01G222100, Manes.01G268800, Manes.02G001700, Manes.02G015100, Manes.02G060100, Manes.02G090700, Manes.02G118100, Manes.02G138100, Manes.02G139300, Manes.02G155400, Manes.02G170100, Manes.02G180600, Manes.02G184100, Manes.02G202200,
Manes.02G211000, Manes.03G011400, Manes.03G026500, Manes.03G035400, Manes.03G075500, Manes.03G077200, Manes.03G094500, Manes.03G100500, Manes.03G110800, Manes.03G122600, Manes.03G133800, Manes.03G170300, Manes.04G007800, Manes.04G020900, Manes.04G021800, Manes.04G099100, Manes.04G116400, Manes.04G117100, Manes.04G132700, Manes.04G138400, Manes.04G154100, Manes.04G158200, Manes.05G013900, Manes.05G018600, Manes.05G028900,
Manes.05G040400, Manes.05G045000, Manes.05G066700, Manes.05G077100, Manes.05G107900, Manes.05G149600, Manes.05G156800, Manes.05G171800, Manes.05G175800, Manes.05G185800, Manes.06G026900, Manes.06G079600, Manes.06G111400, Manes.06G118500, Manes.06G121300, Manes.06G162100, Manes.07G036400, Manes.07G097400, Manes.07G102200, Manes.07G130100, Manes.07G138700, Manes.08G014500, Manes.08G024100, Manes.08G087000, Manes.08G174400,
Manes.09G011100, Manes.09G014600, Manes.09G031300, Manes.09G032500, Manes.09G032600, Manes.09G038600, Manes.09G045600, Manes.09G056600, Manes.09G063900, Manes.09G114600, Manes.09G116600, Manes.09G141600, Manes.09G151400, Manes.09G171900, Manes.09G172800, Manes.09G176000, Manes.10G015200, Manes.10G016900, Manes.10G042600, Manes.10G086500, Manes.10G101700, Manes.10G109500, Manes.10G129800, Manes.11G028100, Manes.11G040100,
Manes.11G041300, Manes.11G061800, Manes.11G097200, Manes.11G127000, Manes.11G150800, Manes.12G022100, Manes.12G036700, Manes.12G065900, Manes.12G077200, Manes.12G084800, Manes.12G103400, Manes.12G114100, Manes.12G133500, Manes.12G148400, Manes.12G153900, Manes.13G014300, Manes.13G020000, Manes.13G023200, Manes.13G024800, Manes.13G024900, Manes.13G042800, Manes.13G096100, Manes.13G111600, Manes.13G123700, Manes.13G135500,
Manes.13G148800, Manes.14G018500, Manes.14G028200, Manes.14G035100, Manes.14G089300, Manes.14G136900, Manes.14G138800, Manes.14G140100, Manes.14G141900, Manes.14G166000, Manes.15G070600, Manes.15G091000, Manes.15G092400, Manes.15G120000, Manes.15G142100, Manes.15G163500, Manes.15G168200, Manes.15G177600, Manes.16G046700, Manes.16G048400, Manes.16G052100, Manes.16G063000, Manes.17G012200, Manes.17G029000, Manes.18G029800,
Manes.18G046800, Manes.18G053700, Manes.18G069600, Manes.18G075500, Manes.18G114700, Manes.18G118000, Manes.S007700, Manes.S020000, Manes.S022900, Manes.S027500, Manes.S052700, Manes.S072000

Targets with a motif in a conserved element (664):
Manes.13G049500, Manes.08G159100, Manes.03G152800, Manes.07G116500, Manes.08G081600, Manes.09G177600, Manes.06G135900, Manes.16G106800, Manes.03G156200, Manes.16G080500, Manes.02G009000, Manes.04G162300, Manes.03G105700, Manes.15G059000, Manes.11G079300, Manes.18G050900, Manes.18G074700, Manes.01G239400, Manes.01G224700, Manes.15G186000, Manes.01G001900, Manes.05G170900, Manes.17G005900, Manes.02G125000, Manes.15G158900,
Manes.17G118100, Manes.04G015600, Manes.12G022000, Manes.15G113700, Manes.04G101100, Manes.17G020800, Manes.11G080700, Manes.02G158100, Manes.10G090700, Manes.11G081700, Manes.07G072500, Manes.13G047200, Manes.16G045000, Manes.13G150500, Manes.11G072500, Manes.16G037300, Manes.06G135700, Manes.S004600, Manes.06G035500, Manes.S024600, Manes.13G120300, Manes.16G115300, Manes.04G159200, Manes.06G172000, Manes.02G182800,
Manes.17G042000, Manes.08G007500, Manes.05G019000, Manes.03G200200, Manes.02G179200, Manes.13G144400, Manes.13G046000, Manes.08G096200, Manes.05G035700, Manes.06G075900, Manes.11G027800, Manes.15G050300, Manes.03G056300, Manes.09G189100, Manes.05G065100, Manes.10G152500, Manes.02G096300, Manes.07G020000, Manes.08G123800, Manes.09G114200, Manes.12G158300, Manes.02G029700, Manes.10G136100, Manes.07G119400, Manes.08G070000,
Manes.12G078800, Manes.05G058300, Manes.02G040900, Manes.18G059900, Manes.02G153600, Manes.02G002400, Manes.04G164000, Manes.11G120300, Manes.11G006200, Manes.16G095900, Manes.02G168400, Manes.16G115900, Manes.11G088700, Manes.02G016400, Manes.06G031000, Manes.06G022300, Manes.03G148600, Manes.02G139700, Manes.10G037400, Manes.12G096400, Manes.03G003000, Manes.05G191700, Manes.05G101300, Manes.01G165100, Manes.S009200,
Manes.15G069900, Manes.08G058200, Manes.05G039300, Manes.09G174700, Manes.16G042000, Manes.11G142500, Manes.02G102800, Manes.01G044600, Manes.02G105000, Manes.17G030400, Manes.14G059100, Manes.05G115000, Manes.14G170900, Manes.09G127500, Manes.13G094100, Manes.01G188500, Manes.08G137200, Manes.03G156300, Manes.13G010100, Manes.01G012500, Manes.06G138200, Manes.03G026700, Manes.07G122700, Manes.15G031500, Manes.03G055400,
Manes.01G156100, Manes.S000500, Manes.14G128200, Manes.03G042600, Manes.15G013900, Manes.11G015300, Manes.14G060100, Manes.10G101100, Manes.08G069900, Manes.13G103000, Manes.10G036100, Manes.01G157600, Manes.10G109300, Manes.08G141000, Manes.14G073700, Manes.12G044400, Manes.03G159300, Manes.05G177500, Manes.11G078400, Manes.18G023800, Manes.09G137400, Manes.04G004300, Manes.04G073800, Manes.01G047000, Manes.05G131300,
Manes.13G097000, Manes.09G116500, Manes.16G045100, Manes.16G038300, Manes.08G051300, Manes.09G162800, Manes.11G120400, Manes.13G080300, Manes.03G101200, Manes.07G005800, Manes.07G075200, Manes.17G015800, Manes.08G019800, Manes.03G039300, Manes.08G007400, Manes.13G132100, Manes.18G038400, Manes.18G104300, Manes.13G045100, Manes.17G076200, Manes.01G100200, Manes.03G177200, Manes.08G056000, Manes.18G064900, Manes.06G025200,
Manes.15G003200, Manes.01G179500, Manes.18G048200, Manes.10G074400, Manes.01G249900, Manes.16G126200, Manes.14G092200, Manes.S099700, Manes.08G072800, Manes.08G043000, Manes.16G034200, Manes.04G133500, Manes.01G067300, Manes.06G031800, Manes.08G160800, Manes.11G120200, Manes.13G098200, Manes.04G083200, Manes.12G116700, Manes.13G085200, Manes.09G184600, Manes.18G060200, Manes.S024200, Manes.13G108300, Manes.09G075900,
Manes.14G033600, Manes.01G014500, Manes.11G023200, Manes.01G006400, Manes.05G168700, Manes.12G018500, Manes.12G158200, Manes.06G174100, Manes.12G039600, Manes.S020800, Manes.14G033900, Manes.15G138500, Manes.03G139800, Manes.13G060400, Manes.01G215300, Manes.09G016600, Manes.18G142500, Manes.11G022900, Manes.12G110600, Manes.15G050800, Manes.01G218100, Manes.03G026000, Manes.11G125000, Manes.12G129700, Manes.01G050900,
Manes.14G129500, Manes.09G056700, Manes.12G142200, Manes.08G086100, Manes.18G090800, Manes.07G121900, Manes.14G151300, Manes.S071500, Manes.10G141300, Manes.14G096200, Manes.07G131900, Manes.15G140900, Manes.03G027000, Manes.17G010000, Manes.07G061600, Manes.16G060000, Manes.02G046300, Manes.18G094200, Manes.13G041000, Manes.03G072600, Manes.01G232400, Manes.09G088700, Manes.12G062700, Manes.01G264100, Manes.18G091300,
Manes.18G074500, Manes.06G082600, Manes.01G170300, Manes.01G116800, Manes.11G000300, Manes.13G123300, Manes.01G176000, Manes.06G086100, Manes.10G151100, Manes.09G063800, Manes.13G149900, Manes.03G157100, Manes.S034000, Manes.12G052800, Manes.18G087500, Manes.15G058500, Manes.13G020400, Manes.14G070900, Manes.09G019400, Manes.05G013600, Manes.11G140300, Manes.14G071700, Manes.11G108400, Manes.06G041700, Manes.12G108800,
Manes.04G090500, Manes.09G112400, Manes.14G094600, Manes.10G143200, Manes.06G118300, Manes.07G130900, Manes.11G123800, Manes.18G095600, Manes.S072900, Manes.02G191900, Manes.15G112400, Manes.09G161700, Manes.17G117000, Manes.11G006300, Manes.14G034800, Manes.09G122500, Manes.04G158000, Manes.13G044800, Manes.14G145100, Manes.05G152800, Manes.01G111900, Manes.02G091900, Manes.02G082100, Manes.02G197600, Manes.08G091900,
Manes.15G156900, Manes.06G177200, Manes.07G049500, Manes.10G043500, Manes.12G069200, Manes.01G035800, Manes.16G023400, Manes.13G040500, Manes.03G090400, Manes.17G054200, Manes.04G135100, Manes.01G239500, Manes.08G006700, Manes.04G106400, Manes.S046100, Manes.07G051700, Manes.10G086800, Manes.09G119400, Manes.06G105800, Manes.03G106700, Manes.04G090700, Manes.09G182800, Manes.11G152400, Manes.11G006900, Manes.02G166000,
Manes.05G145000, Manes.03G070300, Manes.01G141500, Manes.16G133900, Manes.06G028600, Manes.01G244300, Manes.13G015700, Manes.13G115000, Manes.05G028500, Manes.07G136800, Manes.01G203100, Manes.07G106300, Manes.17G038000, Manes.01G224300, Manes.16G043200, Manes.S046600, Manes.12G078900, Manes.07G024700, Manes.10G009500, Manes.05G197800, Manes.05G021900, Manes.18G064000, Manes.01G254600, Manes.11G000800, Manes.05G104700,
Manes.02G103200, Manes.16G050200, Manes.10G020600, Manes.03G114300, Manes.01G183200, Manes.05G095400, Manes.03G028900, Manes.01G256600, Manes.13G138600, Manes.13G005800, Manes.03G039000, Manes.13G043300, Manes.S050700, Manes.09G127600, Manes.16G116900, Manes.14G058200, Manes.15G140800, Manes.06G038600, Manes.01G112500, Manes.02G178100, Manes.14G101700, Manes.11G030700, Manes.11G073800, Manes.08G136100, Manes.04G152700,
Manes.07G117000, Manes.13G054800, Manes.05G154800, Manes.07G064800, Manes.10G087000, Manes.02G157600, Manes.02G198400, Manes.01G242000, Manes.10G112100, Manes.13G068500, Manes.07G071500, Manes.09G141900, Manes.11G155400, Manes.13G023100, Manes.13G005300, Manes.02G130200, Manes.18G015700, Manes.14G124200, Manes.02G107400, Manes.09G151900, Manes.06G018400, Manes.03G180800, Manes.18G049800, Manes.15G119600, Manes.06G106200,
Manes.11G034900, Manes.04G066000, Manes.05G026700, Manes.14G106200, Manes.09G149800, Manes.02G084700, Manes.01G170700, Manes.04G076800, Manes.10G030200, Manes.03G174900, Manes.04G152800, Manes.17G070700, Manes.14G050000, Manes.09G142200, Manes.18G081400, Manes.08G120400, Manes.13G068200, Manes.14G003700, Manes.06G162700, Manes.04G060100, Manes.05G192900, Manes.09G100000, Manes.15G036400, Manes.12G033300, Manes.13G067200,
Manes.16G126300, Manes.18G066900, Manes.01G113400, Manes.18G092000, Manes.06G050900, Manes.17G084400, Manes.09G110000, Manes.17G067800, Manes.16G116600, Manes.06G030900, Manes.14G143300, Manes.10G147700, Manes.05G012100, Manes.11G038600, Manes.01G179000, Manes.16G034700, Manes.03G131900, Manes.05G202900, Manes.02G005600, Manes.01G127700, Manes.15G050200, Manes.03G189700, Manes.06G157200, Manes.12G041000, Manes.08G141500,
Manes.07G109300, Manes.13G044000, Manes.02G158700, Manes.02G117500, Manes.04G022900, Manes.10G041900, Manes.09G059900, Manes.S051000, Manes.15G190400, Manes.01G273600, Manes.16G124400, Manes.09G037100, Manes.16G005200, Manes.15G173800, Manes.02G056000, Manes.06G126300, Manes.01G236500, Manes.02G168300, Manes.S098300, Manes.12G155600, Manes.04G087000, Manes.15G122100, Manes.11G143100, Manes.03G195800, Manes.15G025800,
Manes.14G095400, Manes.04G035100, Manes.04G101600, Manes.09G089100, Manes.01G228400, Manes.17G089300, Manes.09G010400, Manes.07G032600, Manes.10G144600, Manes.16G127000, Manes.01G168500, Manes.05G033100, Manes.15G074500, Manes.05G070100, Manes.05G082600, Manes.08G140600, Manes.04G083100, Manes.16G113200, Manes.04G112700, Manes.12G082100, Manes.10G057900, Manes.14G052500, Manes.17G108600, Manes.01G121400, Manes.01G053500,
Manes.04G035000, Manes.16G087800, Manes.12G110800, Manes.01G256900, Manes.12G099000, Manes.14G138900, Manes.02G045500, Manes.10G036200, Manes.05G130000, Manes.07G003400, Manes.03G104600, Manes.14G058900, Manes.05G120200, Manes.01G212900, Manes.15G187400, Manes.17G080100, Manes.09G105200, Manes.04G120700, Manes.08G154100, Manes.02G208900, Manes.12G089200, Manes.13G094200, Manes.07G084300, Manes.18G048300, Manes.08G012100,
Manes.03G085400, Manes.09G004300, Manes.02G089100, Manes.07G069600, Manes.01G208100, Manes.05G161100, Manes.05G043100, Manes.14G014100, Manes.09G152700, Manes.05G134300, Manes.11G114700, Manes.11G018500, Manes.08G169100, Manes.06G048000, Manes.12G044500, Manes.05G140900, Manes.14G168600, Manes.05G035600, Manes.09G054800, Manes.05G076700, Manes.13G040400, Manes.11G052200, Manes.02G144300, Manes.07G024900, Manes.15G028200,
Manes.01G082500, Manes.09G064000, Manes.07G098000, Manes.03G064100, Manes.S090300, Manes.16G135600, Manes.09G065700, Manes.05G090400, Manes.04G073300, Manes.14G044900, Manes.08G104400, Manes.02G041400, Manes.14G115700, Manes.15G069000, Manes.13G062400, Manes.05G081800, Manes.15G046200, Manes.17G091800, Manes.01G044800, Manes.05G153500, Manes.07G117200, Manes.08G059400, Manes.07G015800, Manes.03G044300, Manes.01G259500,
Manes.11G015600, Manes.09G104200, Manes.12G010300, Manes.02G115300, Manes.07G055600, Manes.18G055200, Manes.06G078900, Manes.02G128000, Manes.13G026900, Manes.06G128600, Manes.11G002200, Manes.06G164900, Manes.04G029500, Manes.05G048000, Manes.11G012000, Manes.03G013900, Manes.02G153400, Manes.15G151300, Manes.14G098000, Manes.10G010300, Manes.01G265000, Manes.10G041100, Manes.07G013000, Manes.18G042600, Manes.06G111000,
Manes.15G139300, Manes.18G042000, Manes.04G026400, Manes.09G140700, Manes.12G021400, Manes.13G114800, Manes.12G097600, Manes.08G115000, Manes.03G158300, Manes.07G044500, Manes.01G180900, Manes.11G075200, Manes.12G060500, Manes.08G115200, Manes.15G027800, Manes.16G035200, Manes.03G021800, Manes.05G026900, Manes.05G174800, Manes.11G150200, Manes.06G006300, Manes.09G147300, Manes.15G040500, Manes.11G017800, Manes.14G073800,
Manes.17G080000, Manes.14G134200, Manes.05G044100, Manes.06G102300, Manes.15G169600, Manes.14G095100, Manes.17G062400, Manes.02G213800, Manes.11G079400, Manes.03G197500, Manes.05G133600, Manes.18G012400, Manes.13G085000, Manes.11G002300, Manes.14G072400, Manes.15G130700, Manes.02G084300, Manes.14G023500, Manes.01G137700, Manes.16G046900, Manes.11G113500, Manes.14G072000, Manes.16G049200, Manes.03G050300, Manes.14G077200,
Manes.S092500, Manes.S103700, Manes.15G033500, Manes.08G051800, Manes.13G020100, Manes.18G080000, Manes.14G116000, Manes.09G008400, Manes.12G089000, Manes.15G164100, Manes.06G123700, Manes.07G100500, Manes.10G131700, Manes.15G089600
